MapMan bin: Cell cycle organisation > mitosis and meiosis > chromosome segregation > kinetochore proteins > NDC80 outer kinetochore complex > component MUN/SPC24
Species: Erigeron canadensis
Database: MapMan bin assignment (PLAZA 5.0)
Identifier: 13.3.2.3.2.4
Parent bin: Cell cycle organisation > mitosis and meiosis > chromosome segregation > kinetochore proteins > NDC80 outer kinetochore complex

Genes assigned to this bin (1):
- ECA233G6002
